Glutathione metabolism in Flagellimonas flava

Class: Sulfur metabolism. Proteins placed by automatic annotation (unreviewed entries).

Member: glutathione gamma-glutamate hydrolase (EC 3.4.19.13); gamma-glutamyltransferase (EC 2.3.2.2). Genes: SAMN04488116_0721 (A0A1M5IHS1)
  glutathione + H2O = L-cysteinylglycine + L-glutamate [RHEA:28807]
  an N-terminal (5-L-glutamyl)-[peptide] + an alpha-amino acid = 5-L-glutamyl amino acid + an N-terminal L-alpha-aminoacyl-[peptide] [RHEA:23904]
  an S-substituted glutathione + H2O = an S-substituted L-cysteinylglycine + L-glutamate [RHEA:59468]
Member: glutathione gamma-glutamate hydrolase (EC 3.4.19.13); gamma-glutamyltransferase (EC 2.3.2.2). Genes: SAMN04488116_2110 (A0A1M5LV74)
  an S-substituted glutathione + H2O = an S-substituted L-cysteinylglycine + L-glutamate [RHEA:59468]
  glutathione + H2O = L-cysteinylglycine + L-glutamate [RHEA:28807]
  an N-terminal (5-L-glutamyl)-[peptide] + an alpha-amino acid = 5-L-glutamyl amino acid + an N-terminal L-alpha-aminoacyl-[peptide] [RHEA:23904]
